Organism: Acetobacter pasteurianus. Proteins placed by automatic annotation (unreviewed entries).

Member: tRNA (guanine(46)-N(7))-methyltransferase (EC 2.1.1.33). Genes: trmB (APE01nite_15940, A0A4Y3TXE2)
  guanosine(46) in tRNA + S-adenosyl-L-methionine = N(7)-methylguanosine(46) in tRNA + S-adenosyl-L-homocysteine [RHEA:42708]

Pathway: N(7)-methylguanine-tRNA biosynthesis (trna modification) in Acetobacter pasteurianus.
